Histidine metabolism - Rossellomorea sp. y25
KEGG pathway ross00340
Organism: Rossellomorea sp. y25 (Prokaryotes > Bacteria > Bacilli > Rossellomorea)
Derived from the reference map by orthology, which does not show that the pathway is active here.
Class: Metabolism > Amino acid metabolism

[Histidine biosynthesis, PRPP => histidine (module M00026, complete in this genome)]
1) 5-Phospho-alpha-D-ribose 1-diphosphate <=> 1-(5-Phospho-D-ribosyl)-ATP. 1-(5-Phospho-D-ribosyl)-ATP + Diphosphate <=> ATP + 5-Phospho-alpha-D-ribose 1-diphosphate (R01071, EC 2.4.2.17). Catalysed by ATP phosphoribosyltransferase: hisG (V2W31_20045); ATP phosphoribosyltransferase regulatory subunit: V2W31_20050.
2) 1-(5-Phospho-D-ribosyl)-ATP => Phosphoribosyl-AMP. 1-(5-Phospho-D-ribosyl)-ATP + H2O <=> Phosphoribosyl-AMP + Diphosphate (R04035, EC 3.6.1.31). Catalysed by phosphoribosyl-AMP cyclohydrolase / phosphoribosyl-ATP pyrophosphohydrolase: hisIE (V2W31_20015).
3) Phosphoribosyl-AMP => 5-(5-Phospho-D-ribosylaminoformimino)-1-(5-phosphoribosyl)-imidazole-4-carboxamide. Phosphoribosyl-AMP + H2O <=> 5-(5-Phospho-D-ribosylaminoformimino)-1-(5-phosphoribosyl)-imidazole-4-carboxamide (R04037, EC 3.5.4.19). Catalysed by phosphoribosyl-AMP cyclohydrolase / phosphoribosyl-ATP pyrophosphohydrolase: hisIE.
4) 5-(5-Phospho-D-ribosylaminoformimino)-1-(5-phosphoribosyl)-imidazole-4-carboxamide <=> N-(5'-Phospho-D-1'-ribulosylformimino)-5-amino-1-(5''-phospho-D-ribosyl)-4-imidazolecarboxamide (R04640, EC 5.3.1.16). Catalysed by phosphoribosylformimino-5-aminoimidazole carboxamide ribotide isomerase: hisA (V2W31_20025).
5) N-(5'-Phospho-D-1'-ribulosylformimino)-5-amino-1-(5''-phospho-D-ribosyl)-4-imidazolecarboxamide => D-erythro-1-(Imidazol-4-yl)glycerol 3-phosphate. N-(5'-Phospho-D-1'-ribulosylformimino)-5-amino-1-(5''-phospho-D-ribosyl)-4-imidazolecarboxamide + L-Glutamine <=> D-erythro-1-(Imidazol-4-yl)glycerol 3-phosphate + 1-(5'-Phosphoribosyl)-5-amino-4-imidazolecarboxamide + L-Glutamate (R04558, EC 4.3.2.10). Catalysed by imidazole glycerol-phosphate synthase subunit HisF: hisF (V2W31_20020); imidazole glycerol-phosphate synthase subunit HisH: hisH (V2W31_20030).
6) D-erythro-1-(Imidazol-4-yl)glycerol 3-phosphate => 3-(Imidazol-4-yl)-2-oxopropyl phosphate. D-erythro-1-(Imidazol-4-yl)glycerol 3-phosphate <=> 3-(Imidazol-4-yl)-2-oxopropyl phosphate + H2O (R03457, EC 4.2.1.19). Catalysed by imidazoleglycerol-phosphate dehydratase: hisB (V2W31_20035).
7) 3-(Imidazol-4-yl)-2-oxopropyl phosphate <=> L-Histidinol phosphate. L-Histidinol phosphate + 2-Oxoglutarate <=> 3-(Imidazol-4-yl)-2-oxopropyl phosphate + L-Glutamate (R03243, EC 2.6.1.9). Catalysed by histidinol-phosphate aminotransferase: hisC (V2W31_02390), hisC (V2W31_14100).
8) L-Histidinol phosphate => L-Histidinol. L-Histidinol phosphate + H2O <=> L-Histidinol + Orthophosphate (R03013, EC 3.1.3.15). Catalysed by histidinol-phosphatase (PHP family): hisJ (V2W31_18010).
9) L-Histidinol => L-Histidinal. L-Histidinol + NAD+ <=> L-Histidinal + NADH + H+ (R03012, EC 1.1.1.23). Catalysed by histidinol dehydrogenase: hisD (V2W31_20040).
10) L-Histidinal => L-Histidine. L-Histidinal + H2O + NAD+ <=> L-Histidine + NADH + H+ (R01163, EC 1.1.1.23). Catalysed by histidinol dehydrogenase: hisD.

[Histidine degradation, histidine => N-formiminoglutamate => glutamate (module M00045, complete in this genome)]
1) L-Histidine => Urocanate. L-Histidine <=> Urocanate + Ammonia (R01168, EC 4.3.1.3). Catalysed by histidine ammonia-lyase: hutH (V2W31_21835).
2) Urocanate => 4-Imidazolone-5-propanoate. 4-Imidazolone-5-propanoate <=> Urocanate + H2O (R02914, EC 4.2.1.49). Catalysed by urocanate hydratase: hutU (V2W31_21830).
3) 4-Imidazolone-5-propanoate => N-Formimino-L-glutamate. 4-Imidazolone-5-propanoate + H2O <=> N-Formimino-L-glutamate (R02288, EC 3.5.2.7). Catalysed by imidazolonepropionase: hutI (V2W31_21825).
4) N-Formimino-L-glutamate => N-Formyl-L-glutamate. Reaction R02286. No gene is listed for this step.
5) N-Formyl-L-glutamate => L-Glutamate. Reaction R00525. No gene is listed for this step.
* Alternative to steps 4-5: N-Formimino-L-glutamate => L-Glutamate. N-Formimino-L-glutamate + H2O <=> L-Glutamate + Formamide (R02285, EC 3.5.3.8). Catalysed by formiminoglutamase: hutG (V2W31_21820).

[Further reactions]
* Imidazole-4-acetaldehyde => Imidazole-4-acetate. Imidazole-4-acetaldehyde + NAD+ + H2O <=> Imidazole-4-acetate + NADH + H+ (R04065, EC 1.2.1.3). Catalysed by aldehyde dehydrogenase (NAD+): V2W31_02310, V2W31_18865.

[Modules complete in this genome]
* Histidine biosynthesis, PRPP => histidine (M00026)
* Histidine degradation, histidine => N-formiminoglutamate => glutamate (M00045)
